EMBL GEMs Nautella italica CECT 7645: Membrane Lipid Metabolism
Organism: Nautella italica CECT 7645
57 reactions and 44 genes.
The model file names no subsystems; reactions are grouped by the subsystem or pathway that their identifiers have in BiGG, VMH, KEGG or MetaCyc, so a group may be only a fragment of its pathway.

1. Acyl-CoA dehydrogenase (butanoyl-CoA) (ACOAD1f), EC 1.3.99.3
   Butanoyl-CoA + FAD <-> Crotonoyl-CoA + FADH2  (cytosol)
   Genes: WP_008561657.1 or WP_027238786.1 or WP_050685852.1 or WP_050685875.1 or WP_050686048.1 or WP_050686413.1 or WP_050687064.1

2. 3-hydroxyacyl-CoA dehydratase (3-hydroxybutanoyl-CoA) (ECOAH1), EC 4.2.1.55
   (S)-3-Hydroxybutanoyl-CoA <-> Crotonoyl-CoA + H2O  (cytosol)
   Genes: WP_008560419.1 or KUV39_RS12760 [WP_008561096_1] or KUV39_RS08510 [WP_008561512_1] or WP_027238722.1 or WP_050685834.1 or WP_050685888.1 or WP_050685917.1 or WP_050686056.1

3. Acyl-CoA dehydrogenase (hexanoyl-CoA) (ACOAD2f), EC 1.3.99.3
   FAD + Hexanoyl-CoA (n-C6:0CoA) <-> FADH2 + Trans-Hex-2-enoyl-CoA  (cytosol)
   Genes: WP_008561657.1 or WP_027238786.1 or WP_050685852.1 or WP_050685875.1 or WP_050686048.1 or WP_050686413.1 or WP_050687064.1

4. 3-hydroxyacyl-CoA dehydratase (3-hydroxyhexanoyl-CoA) (ECOAH2), EC 4.2.1.74
   (S)-3-Hydroxyhexanoyl-CoA <-> H2O + Trans-Hex-2-enoyl-CoA  (cytosol)
   Genes: WP_008560419.1 or KUV39_RS12760 [WP_008561096_1] or KUV39_RS08510 [WP_008561512_1] or WP_050685834.1 or WP_050685888.1 or WP_050685917.1

5. Acyl-CoA dehydrogenase (octanoyl-CoA) (ACOAD3f), EC 1.3.99.3
   FAD + Octanoyl-CoA (n-C8:0CoA) <-> FADH2 + Trans-Oct-2-enoyl-CoA  (cytosol)
   Genes: WP_008561657.1 or WP_050685852.1 or WP_050685875.1 or WP_050686048.1 or WP_050686413.1 or WP_050687064.1

6. 3-hydroxyacyl-CoA dehydratase (3-hydroxyoctanoyl-CoA) (ECOAH3), EC 4.2.1.74
   (S)-3-Hydroxyoctanoyl-CoA <-> H2O + Trans-Oct-2-enoyl-CoA  (cytosol)
   Genes: WP_008560419.1 or KUV39_RS12760 [WP_008561096_1] or KUV39_RS08510 [WP_008561512_1] or WP_050685834.1 or WP_050685888.1 or WP_050685917.1

7. Acyl-CoA dehydrogenase (dodecanoyl-CoA) (ACOAD5f), EC 1.3.99.3
   Dodecanoyl-CoA (n-C12:0CoA) + FAD -> Trans-Dodec-2-enoyl-CoA + FADH2  (cytosol)
   Genes: WP_008561657.1 or WP_050685852.1 or WP_050685875.1 or WP_050686048.1 or WP_050686413.1 or WP_050687064.1

8. 3-hydroxyacyl-CoA dehydratase (3-hydroxydodecanoyl-CoA) (ECOAH5), EC 4.2.1.74
   (S)-3-Hydroxydodecanoyl-CoA <-> Trans-Dodec-2-enoyl-CoA + H2O  (cytosol)
   Genes: WP_008560419.1 or KUV39_RS12760 [WP_008561096_1] or KUV39_RS08510 [WP_008561512_1] or WP_050685834.1 or WP_050685888.1 or WP_050685917.1

9. Acyl-CoA dehydrogenase (tetradecanoyl-CoA) (ACOAD6f), EC 1.3.99.3
   FAD + Tetradecanoyl-CoA (n-C14:0CoA) <-> FADH2 + Trans-Tetradec-2-enoyl-CoA  (cytosol)
   Genes: WP_008561657.1 or WP_050685852.1 or WP_050685875.1 or WP_050686048.1 or WP_050686413.1 or WP_050687064.1

10. 3-cis-2-trans-enoyl-CoA isomerase (CTECOAI6), EC 5.3.3.8
   Tetradecenoyl-CoA (n-C14:1CoA) <-> Trans-Tetradec-2-enoyl-CoA  (cytosol)
   Genes: WP_008560419.1 or KUV39_RS08510 [WP_008561512_1] or WP_050685834.1 or WP_050685888.1 or WP_050685917.1 or WP_050686794.1

11. 3-hydroxyacyl-CoA dehydratase (3-hydroxytetradecanoyl-CoA) (ECOAH6), EC 4.2.1.74
   (S)-3-Hydroxytetradecanoyl-CoA <-> H2O + Trans-Tetradec-2-enoyl-CoA  (cytosol)
   Genes: WP_008560419.1 or KUV39_RS12760 [WP_008561096_1] or KUV39_RS08510 [WP_008561512_1] or WP_050685834.1 or WP_050685888.1 or WP_050685917.1

12. Acyl-CoA dehydrogenase (octadecanoyl-CoA) (ACOAD8f)
   FAD + Stearoyl-CoA (n-C18:0CoA) <-> FADH2 + Trans-Octadec-2-enoyl-CoA  (cytosol)
   Genes: WP_008561657.1 or WP_050685852.1 or WP_050685875.1 or WP_050686048.1 or WP_050686413.1 or WP_050687064.1

13. 3-cis-2-trans-enoyl-CoA isomerase (CTECOAI8), EC 5.3.3.8
   Octadecenoyl-CoA (n-C18:1CoA) <-> Trans-Octadec-2-enoyl-CoA  (cytosol)
   Genes: WP_008560419.1 or KUV39_RS08510 [WP_008561512_1] or WP_050685834.1 or WP_050685888.1 or WP_050685917.1 or WP_050686794.1

14. 3-hydroxyacyl-CoA dehydratase (3-hydroxyoctadecanoyl-CoA) (ECOAH8), EC 4.2.1.134
   (S)-3-Hydroxyoctadecanoyl-CoA <-> H2O + Trans-Octadec-2-enoyl-CoA  (cytosol)
   Genes: WP_008560419.1 or KUV39_RS08510 [WP_008561512_1] or WP_050685834.1 or WP_050685888.1 or WP_050685917.1

15. 3-cis-2-trans-enoyl-CoA isomerase (CTECOAI7), EC 5.3.3.8
   Hexadecenoyl-CoA (n-C16:1CoA) <-> Trans-Hexadec-2-enoyl-CoA  (cytosol)
   Genes: WP_008560419.1 or KUV39_RS08510 [WP_008561512_1] or WP_050685834.1 or WP_050685888.1 or WP_050685917.1 or WP_050686794.1

16. Acyl-CoA dehydrogenase (hexadecanoyl-CoA) (ACOAD7f), EC 1.3.99.3
   FAD + Palmitoyl-CoA (n-C16:0CoA) <-> FADH2 + Trans-Hexadec-2-enoyl-CoA  (cytosol)
   Genes: WP_008561657.1 or WP_050685852.1 or WP_050685875.1 or WP_050686048.1 or WP_050686413.1 or WP_050687064.1

17. 3-hydroxyacyl-CoA dehydratase (3-hydroxyhexadecanoyl-CoA) (ECOAH7), EC 4.2.1.74
   (S)-3-Hydroxyhexadecanoyl-CoA <-> H2O + Trans-Hexadec-2-enoyl-CoA  (cytosol)
   Genes: WP_008560419.1 or KUV39_RS12760 [WP_008561096_1] or KUV39_RS08510 [WP_008561512_1] or WP_050685834.1 or WP_050685888.1 or WP_050685917.1

18. Acetyl-CoA C-acetyltransferase (ACACT1r), EC 2.3.1.9
   2 Acetyl-CoA <-> Acetoacetyl-CoA + CoA  (cytosol)
   Genes: WP_008558786.1 or WP_008562580.1 or KUV39_RS01505 [WP_008562840_1] or WP_037302984.1 or WP_050685844.1 or WP_050687389.1

19. 3-hydroxyacyl-CoA dehydrogenase (acetoacetyl-CoA) (HACD1), EC 1.1.1.35
   Acetoacetyl-CoA + H+ + NADH <-> (S)-3-Hydroxybutanoyl-CoA + NAD+  (cytosol)
   Genes: KUV39_RS11620 [WP_046211549_1] or WP_050685814.1

20. 3-hydroxyacyl-CoA dehydrogenase (acetoacetyl-CoA) (HACD1i), EC 1.1.1.35
   (S)-3-Hydroxybutanoyl-CoA + NAD+ -> Acetoacetyl-CoA + H+ + NADH  (cytosol)
   Genes: KUV39_RS01155 [WP_008561310_1] or WP_050686056.1 or WP_050686794.1

21. 3-ketoacyl-CoA thiolase (KAT1), EC 2.3.1.9
   Acetoacetyl-CoA + CoA -> 2 Acetyl-CoA  (cytosol)
   Genes: WP_008560436.1

22. Acetyl-CoA C-acyltransferase (butanoyl-CoA) (r) (ACACT2r), EC 2.3.1.9
   Acetyl-CoA + Butanoyl-CoA <-> 3-Oxohexanoyl-CoA + CoA  (cytosol)
   Genes: KUV39_RS01505 [WP_008562840_1] or WP_037302984.1

23. 3-hydroxyacyl-CoA dehydrogenase (3-oxohexanoyl-CoA) (HACD2), EC 1.1.1.35
   3-Oxohexanoyl-CoA + H+ + NADH <-> (S)-3-Hydroxyhexanoyl-CoA + NAD+  (cytosol)
   Genes: KUV39_RS11620 [WP_046211549_1] or WP_050685814.1

24. 3-hydroxyacyl-CoA dehydrogenase (3-oxohexanoyl-CoA) (HACD2i), EC 1.1.1.35
   (S)-3-Hydroxyhexanoyl-CoA + NAD+ -> 3-Oxohexanoyl-CoA + H+ + NADH  (cytosol)
   Genes: KUV39_RS01155 [WP_008561310_1] or WP_050686794.1

25. Acetyl-CoA C-acyltransferase (hexanoyl-CoA) (r) (ACACT3r), EC 2.3.1.9
   Acetyl-CoA + Hexanoyl-CoA (n-C6:0CoA) <-> 3-Oxooctanoyl-CoA + CoA  (cytosol)
   Genes: KUV39_RS01505 [WP_008562840_1]

26. 3-hydroxyacyl-CoA dehydrogenase (3-oxooctanoyl-CoA) (HACD3), EC 1.1.1.35
   3-Oxooctanoyl-CoA + H+ + NADH <-> (S)-3-Hydroxyoctanoyl-CoA + NAD+  (cytosol)
   Genes: KUV39_RS11620 [WP_046211549_1] or WP_050685814.1

27. 3-hydroxyacyl-CoA dehydrogenase (3-oxooctanoyl-CoA) (HACD3i), EC 1.1.1.35
   (S)-3-Hydroxyoctanoyl-CoA + NAD+ -> 3-Oxooctanoyl-CoA + H+ + NADH  (cytosol)
   Genes: KUV39_RS01155 [WP_008561310_1] or WP_050686794.1

28. Acetyl-CoA C-acyltransferase (octanoyl-CoA) (r) (ACACT4r), EC 2.3.1.9
   Acetyl-CoA + Octanoyl-CoA (n-C8:0CoA) <-> 3-Oxodecanoyl-CoA + CoA  (cytosol)
   Genes: KUV39_RS01505 [WP_008562840_1]

29. 3-hydroxyacyl-CoA dehydrogenase (3-oxodecanoyl-CoA) (HACD4), EC 1.1.1.35
   3-Oxodecanoyl-CoA + H+ + NADH <-> (S)-3-Hydroxydecanoyl-CoA + NAD+  (cytosol)
   Genes: KUV39_RS11620 [WP_046211549_1] or WP_050685814.1

30. 3-hydroxyacyl-CoA dehydratase (3-hydroxydecanoyl-CoA) (ECOAH4), EC 4.2.1.74
   (S)-3-Hydroxydecanoyl-CoA <-> Trans-Dec-2-enoyl-CoA + H2O  (cytosol)
   Genes: WP_008560419.1 or KUV39_RS12760 [WP_008561096_1] or KUV39_RS08510 [WP_008561512_1] or WP_050685834.1 or WP_050685888.1 or WP_050685917.1

31. Acyl-CoA dehydrogenase (decanoyl-CoA) (ACOAD4f), EC 1.3.99.3
   Decanoyl-CoA (n-C10:0CoA) + FAD <-> Trans-Dec-2-enoyl-CoA + FADH2  (cytosol)
   Genes: WP_008561657.1 or WP_050685852.1 or WP_050685875.1 or WP_050686048.1 or WP_050686413.1 or WP_050687064.1

32. 3-hydroxyacyl-CoA dehydrogenase (3-oxodecanoyl-CoA) (HACD4i), EC 1.1.1.35
   (S)-3-Hydroxydecanoyl-CoA + NAD+ -> 3-Oxodecanoyl-CoA + H+ + NADH  (cytosol)
   Genes: KUV39_RS01155 [WP_008561310_1] or WP_050686794.1

33. Acetyl-CoA C-acyltransferase (dodecanoyl-CoA) (r) (ACACT6r), EC 2.3.1.9
   Acetyl-CoA + Dodecanoyl-CoA (n-C12:0CoA) <-> 3-Oxotetradecanoyl-CoA + CoA  (cytosol)
   Genes: KUV39_RS01505 [WP_008562840_1]

34. 3-hydroxyacyl-CoA dehydrogenase (3-oxotetradecanoyl-CoA) (HACD6), EC 1.1.1.35
   3-Oxotetradecanoyl-CoA + H+ + NADH <-> (S)-3-Hydroxytetradecanoyl-CoA + NAD+  (cytosol)
   Genes: KUV39_RS11620 [WP_046211549_1] or WP_050685814.1

35. 3-hydroxyacyl-CoA dehydrogenase (3-oxotetradecanoyl-CoA) (HACD6i), EC 1.1.1.35
   (S)-3-Hydroxytetradecanoyl-CoA + NAD+ -> 3-Oxotetradecanoyl-CoA + H+ + NADH  (cytosol)
   Genes: KUV39_RS01155 [WP_008561310_1] or WP_050686794.1

36. Acetyl-CoA C-acyltransferase (tetradecanoyl-CoA) (r) (ACACT7r), EC 2.3.1.9
   Acetyl-CoA + Tetradecanoyl-CoA (n-C14:0CoA) <-> 3-Oxohexadecanoyl-CoA + CoA  (cytosol)
   Genes: KUV39_RS01505 [WP_008562840_1]

37. 3-hydroxyacyl-CoA dehydrogenase (3-oxohexadecanoyl-CoA) (HACD7), EC 1.1.1.35
   3-Oxohexadecanoyl-CoA + H+ + NADH <-> (S)-3-Hydroxyhexadecanoyl-CoA + NAD+  (cytosol)
   Genes: KUV39_RS11620 [WP_046211549_1] or WP_050685814.1

38. 3-hydroxyacyl-CoA dehydrogenase (3-oxohexadecanoyl-CoA) (HACD7i), EC 1.1.1.35
   (S)-3-Hydroxyhexadecanoyl-CoA + NAD+ -> 3-Oxohexadecanoyl-CoA + H+ + NADH  (cytosol)
   Genes: KUV39_RS01155 [WP_008561310_1] or WP_050686794.1

39. Acetyl-CoA acyltransferase (hexadecanoyl-CoA), (r) (ACACT8r)
   3-Oxooctadecanoyl-CoA + CoA <-> Acetyl-CoA + Palmitoyl-CoA (n-C16:0CoA)  (cytosol)
   Genes: KUV39_RS01505 [WP_008562840_1]

40. Acetyl-CoA carboxylase (ACCOAC), EC 6.4.1.2
   Acetyl-CoA + ATP + Bicarbonate -> ADP + H+ + Malonyl-CoA + Phosphate  (cytosol)
   Genes: WP_008559452.1 and accC [WP_008560017_1] and accD [WP_008560718_1] and WP_050686967.1

41. Malonyl-CoA-ACP transacylase (MCOATA), EC 2.3.1.86
   Acyl carrier protein + Malonyl-CoA <-> CoA + Malonyl-[acyl-carrier protein]  (cytosol)
   Genes: WP_008559669.1 or WP_037302605.1

42. Fatty acid biosynthesis (n-C12:0) (C120SN)
   Acetoacetyl-ACP + 14 H+ + 4 Malonyl-[acyl-carrier protein] + 10 NADPH -> 4 Acyl carrier protein + 4 CO2 + Dodecanoyl-ACP (n-C12:0ACP) + 5 H2O + 10 NADP+  (cytosol)
   Genes: (WP_008558920.1 and WP_008560803.1 and WP_008561571.1 and fabG [WP_008563285_1]) or (WP_008558920.1 and WP_008561571.1 and fabF [WP_008561921_1] and fabG [WP_008563285_1]) or (fabA [WP_008560391_1] and WP_008560803.1 and WP_008561571.1 and fabG [WP_008563285_1]) or (fabA [WP_008560391_1] and WP_008561571.1 and fabF [WP_008561921_1] and fabG [WP_008563285_1])

43. Acetyl-CoA ACP transacylase (ACOATA), EC 2.3.1.86
   Acyl carrier protein + Acetyl-CoA <-> Acetyl-ACP + CoA  (cytosol)
   Genes: WP_008560803.1 or fabF [WP_008561921_1] or KUV39_RS01120 [WP_008563073_1] or (KUV39_RS04300 [WP_005982462_1] and WP_008559348.1) or (KUV39_RS04300 [WP_005982462_1] and KUV39_RS01120 [WP_008563073_1])

44. Beta-ketoacyl-ACP synthase (KAS14), EC 2.3.1.86
   Acetyl-ACP + H+ + Malonyl-[acyl-carrier protein] -> Acyl carrier protein + Acetoacetyl-ACP + CO2  (cytosol)
   Genes: WP_008560803.1 or fabF [WP_008561921_1] or WP_008562611.1 or KUV39_RS01120 [WP_008563073_1] or (WP_008562611.1 and KUV39_RS01120 [WP_008563073_1])

45. Fatty acid biosynthesis (n-C14:0) (C140SN)
   Acetoacetyl-ACP + 17 H+ + 5 Malonyl-[acyl-carrier protein] + 12 NADPH -> 5 Acyl carrier protein + 5 CO2 + 6 H2O + Myristoyl-ACP (n-C14:0ACP) + 12 NADP+  (cytosol)
   Genes: (WP_008558920.1 and WP_008560803.1 and WP_008561571.1 and fabG [WP_008563285_1]) or (WP_008558920.1 and WP_008561571.1 and fabF [WP_008561921_1] and fabG [WP_008563285_1]) or (fabA [WP_008560391_1] and WP_008560803.1 and WP_008561571.1 and fabG [WP_008563285_1]) or (fabA [WP_008560391_1] and WP_008561571.1 and fabF [WP_008561921_1] and fabG [WP_008563285_1])

46. Fatty acid biosynthesis (n-C14:1) (C141SN)
   Acetoacetyl-ACP + 16 H+ + 5 Malonyl-[acyl-carrier protein] + 11 NADPH -> 5 Acyl carrier protein + 5 CO2 + 6 H2O + 11 NADP+ + Cis-tetradec-7-enoyl-[acyl-carrier protein] (n-C14:1)  (cytosol)
   Genes: WP_008558920.1 and fabA [WP_008560391_1] and WP_008560803.1 and WP_008561571.1 and fabG [WP_008563285_1]

47. Fatty acid biosynthesis (n-C16:0) (C160SN)
   Acetoacetyl-ACP + 20 H+ + 6 Malonyl-[acyl-carrier protein] + 14 NADPH -> 6 Acyl carrier protein + 6 CO2 + 7 H2O + 14 NADP+ + Palmitoyl-ACP (n-C16:0ACP)  (cytosol)
   Genes: (WP_008558920.1 and WP_008560803.1 and WP_008561571.1 and fabG [WP_008563285_1]) or (WP_008558920.1 and WP_008561571.1 and fabF [WP_008561921_1] and fabG [WP_008563285_1]) or (fabA [WP_008560391_1] and WP_008560803.1 and WP_008561571.1 and fabG [WP_008563285_1]) or (fabA [WP_008560391_1] and WP_008561571.1 and fabF [WP_008561921_1] and fabG [WP_008563285_1])

48. Fatty acid biosynthesis (n-C16:1) (C161SN)
   Acetoacetyl-ACP + 19 H+ + 6 Malonyl-[acyl-carrier protein] + 13 NADPH -> 6 Acyl carrier protein + 6 CO2 + 7 H2O + Cis-hexadec-9-enoyl-[acyl-carrier protein] (n-C16:1) + 13 NADP+  (cytosol)
   Genes: WP_008558920.1 and fabA [WP_008560391_1] and WP_008560803.1 and WP_008561571.1 and fabG [WP_008563285_1]

49. Fatty acid biosynthesis (n-C18:1) (C181SN)
   Acetoacetyl-ACP + 22 H+ + 7 Malonyl-[acyl-carrier protein] + 15 NADPH -> 7 Acyl carrier protein + 7 CO2 + 8 H2O + 15 NADP+ + Cis-octadec-11-enoyl-[acyl-carrier protein] (n-C18:1)  (cytosol)
   Genes: WP_008558920.1 and fabA [WP_008560391_1] and WP_008560803.1 and WP_008561571.1 and fabF [WP_008561921_1] and fabG [WP_008563285_1]

50. 3-hydroxy-myristoyl-ACP synthesis (KAS16)
   Dodecanoyl-ACP (n-C12:0ACP) + 2 H+ + Malonyl-[acyl-carrier protein] + NADPH -> (R)-3-Hydroxytetradecanoyl-[acyl-carrier protein] + Acyl carrier protein + CO2 + NADP+  (cytosol)
   Genes: (WP_008560803.1 and fabG [WP_008563285_1]) or (fabF [WP_008561921_1] and fabG [WP_008563285_1]) or (phbB [WP_008560328_1] and WP_008562611.1 and KUV39_RS01120 [WP_008563073_1]) or (WP_008562611.1 and KUV39_RS01120 [WP_008563073_1] and WP_050685911.1)

51. Beta-ketoacyl-ACP synthase (2) (KAS15), EC 2.3.1.180
   Acetyl-CoA + H+ + Malonyl-[acyl-carrier protein] -> Acetoacetyl-ACP + CO2 + CoA  (cytosol)
   Genes: WP_008559348.1 or fabF [WP_008561921_1] or KUV39_RS01120 [WP_008563073_1] or (WP_008562611.1 and KUV39_RS01120 [WP_008563073_1])

52. Malonyl-ACP decarboxylase (MACPD), EC 4.1.1.87
   H+ + Malonyl-[acyl-carrier protein] -> Acetyl-ACP + CO2  (cytosol)
   Genes: WP_008560803.1 or fabF [WP_008561921_1] or WP_008562611.1 or KUV39_RS01120 [WP_008563073_1]

53. Acetyl-CoA C-acyltransferase (decanoyl-CoA) (r) (ACACT5r), EC 2.3.1.9
   3-Oxododecanoyl-CoA + CoA -> Acetyl-CoA + Decanoyl-CoA (n-C10:0CoA)  (cytosol)
   Genes: KUV39_RS01505 [WP_008562840_1]

54. 3-hydroxyacyl-CoA dehydrogenase (3-oxododecanoyl-CoA) (HACD5), EC 1.1.1.35
   3-Oxododecanoyl-CoA + H+ + NADH <-> (S)-3-Hydroxydodecanoyl-CoA + NAD+  (cytosol)
   Genes: KUV39_RS11620 [WP_046211549_1] or WP_050685814.1

55. 3-hydroxyacyl-CoA dehydrogenase (3-oxododecanoyl-CoA) (HACD5i), EC 1.1.1.35
   (S)-3-Hydroxydodecanoyl-CoA + NAD+ -> 3-Oxododecanoyl-CoA + H+ + NADH  (cytosol)
   Genes: KUV39_RS01155 [WP_008561310_1] or WP_050686794.1

56. 3-hydroxyacyl-CoA dehydrogenase (3-oxooctadecanoyl-CoA), peroxisomal (HACD8), EC 1.1.1.35
   3-Oxooctadecanoyl-CoA + H+ + NADH <-> (S)-3-Hydroxyoctadecanoyl-CoA + NAD+  (cytosol)
   Genes: KUV39_RS11620 [WP_046211549_1] or WP_050685814.1

57. 3-hydroxyacyl-CoA dehydrogenase (3-oxooctadecanoyl-CoA) (HACD8i), EC 1.1.1.35
   (S)-3-Hydroxyoctadecanoyl-CoA + NAD+ -> 3-Oxooctadecanoyl-CoA + H+ + NADH  (cytosol)
   Genes: WP_050686794.1